Clusters of the STRING functional association network
Organism: Pimelobacter simplex
Each line gives the genes, then the name.

AJR18285.1 (Hypothetical protein); AIY16455.1 (Hypothetical protein); AIY16456.2 (Hypothetical protein); AIY16569.2 (Hypothetical protein); AIY16775.2 (Hypothetical protein); AIY16794.2 (Hypothetical protein); AIY19802.2 (Hypothetical protein); AIY16911.2 (Molybdopterin biosynthesis protein MoeB); AIY16912.1 (DNA-dependent DNA polymerase beta chain); AIY16913.2 (Putative metal-dependent hydrolase); AJR18302.1 (Putative HNH endonuclease domain protein); AIY17004.1 (Hypothetical protein); AIY17005.1 (Fibronectin, type III domain protein); AIY17006.1 (MoxR-like ATPase); AIY19841.2 (Hypothetical protein); AIY17007.1 (Transglutaminase-like enzymes, putative cysteine protease); AIY17008.1 (Hypothetical protein); AIY17009.1 (Hypothetical protein); AIY19842.2 (Lipase 1); AJR18310.1 (Hypothetical protein); AIY17010.1 (Lysophospholipid Acyltransferases (LPLATs) of Glycerophospholipid Bios); AIY17011.2 (acyl-CoA synthetase, Mycobacterial subgroup fadD12); AJR18311.1 (Wax ester synthase/acyl-CoA:diacylglycerol acyltransferase); AIY19843.2 (Beta-ketoadipate enol-lactone hydrolase); AIY17357.2 (Hypothetical protein); AIY17643.1 (Hypothetical protein); AJR18451.1 (Putative HNH endonuclease domain protein); AJR18563.1 (Hypothetical protein); AIY18434.1 (Hypothetical protein); AIY18476.2 (Hypothetical protein); AIY18612.2 (Hypothetical protein); AIY18712.1 (Hypothetical protein); AIY18713.1 (Hypothetical protein); AJR18680.1 (Hypothetical protein); AIY18837.1 (Hypothetical protein); AIY18892.1 (Hypothetical protein); AIY18893.1 (Hypothetical protein); AIY18894.2 (Methyl-accepting chemotaxis protein); AIY19166.2 (Hypothetical protein); AJR18857.1 (Putative HNH endonuclease domain protein) -> Mixed, incl. HNH nuclease, and DNA-binding transcription repressor activity
AIY16569.2 (Hypothetical protein); AIY16775.2 (Hypothetical protein); AIY16794.2 (Hypothetical protein); AJR18302.1 (Putative HNH endonuclease domain protein); AIY17357.2 (Hypothetical protein); AIY17643.1 (Hypothetical protein); AJR18451.1 (Putative HNH endonuclease domain protein); AJR18563.1 (Hypothetical protein); AIY18434.1 (Hypothetical protein); AIY18476.2 (Hypothetical protein); AIY18612.2 (Hypothetical protein); AIY18712.1 (Hypothetical protein); AIY18713.1 (Hypothetical protein); AJR18680.1 (Hypothetical protein); AIY18837.1 (Hypothetical protein); AIY18892.1 (Hypothetical protein); AIY18893.1 (Hypothetical protein); AIY18894.2 (Methyl-accepting chemotaxis protein); AIY19166.2 (Hypothetical protein); AJR18857.1 (Putative HNH endonuclease domain protein) -> HNH nuclease, and DNA-binding transcription repressor activity
AIY16775.2 (Hypothetical protein); AIY16794.2 (Hypothetical protein); AJR18302.1 (Putative HNH endonuclease domain protein); AIY17357.2 (Hypothetical protein); AIY17643.1 (Hypothetical protein); AJR18451.1 (Putative HNH endonuclease domain protein); AJR18563.1 (Hypothetical protein); AIY18434.1 (Hypothetical protein); AIY18476.2 (Hypothetical protein); AIY18612.2 (Hypothetical protein); AJR18680.1 (Hypothetical protein); AIY18837.1 (Hypothetical protein); AJR18857.1 (Putative HNH endonuclease domain protein) -> HNH nuclease, and DNA-binding transcription repressor activity
AIY16775.2 (Hypothetical protein); AJR18302.1 (Putative HNH endonuclease domain protein); AJR18451.1 (Putative HNH endonuclease domain protein); AIY18476.2 (Hypothetical protein); AIY18612.2 (Hypothetical protein); AJR18857.1 (Putative HNH endonuclease domain protein) -> Domain of unknown function DUF222, and HNH nuclease
AIY16455.1 (Hypothetical protein); AIY16456.2 (Hypothetical protein); AIY19802.2 (Hypothetical protein); AIY17004.1 (Hypothetical protein); AIY17005.1 (Fibronectin, type III domain protein); AIY17006.1 (MoxR-like ATPase); AIY19841.2 (Hypothetical protein); AIY17007.1 (Transglutaminase-like enzymes, putative cysteine protease); AIY17008.1 (Hypothetical protein); AIY17009.1 (Hypothetical protein); AIY19842.2 (Lipase 1); AJR18310.1 (Hypothetical protein); AIY17010.1 (Lysophospholipid Acyltransferases (LPLATs) of Glycerophospholipid Bios); AIY17011.2 (acyl-CoA synthetase, Mycobacterial subgroup fadD12); AJR18311.1 (Wax ester synthase/acyl-CoA:diacylglycerol acyltransferase); AIY19843.2 (Beta-ketoadipate enol-lactone hydrolase) -> Mixed, incl. SMAD/FHA domain superfamily, and Protein-glutamine gamma-glutamyltransferase TgpA, N-terminal
AIY17004.1 (Hypothetical protein); AIY17005.1 (Fibronectin, type III domain protein); AIY17006.1 (MoxR-like ATPase); AIY19841.2 (Hypothetical protein); AIY17007.1 (Transglutaminase-like enzymes, putative cysteine protease) -> Mixed, incl. Protein-glutamine gamma-glutamyltransferase TgpA, N-terminal, and Protein of unknown function DUF58
AJR18310.1 (Hypothetical protein); AIY17010.1 (Lysophospholipid Acyltransferases (LPLATs) of Glycerophospholipid Bios); AIY17011.2 (acyl-CoA synthetase, Mycobacterial subgroup fadD12); AJR18311.1 (Wax ester synthase/acyl-CoA:diacylglycerol acyltransferase); AIY19843.2 (Beta-ketoadipate enol-lactone hydrolase) -> Mixed, incl. Response to nitric oxide, and Phosphate acyltransferases
AIY17915.2 (Hypothetical protein); AJR18499.1 (Chromosome segregation SMC-like protein); AIY17916.1 (Hypothetical protein); AIY17917.1 (Hypothetical protein); AIY17918.2 (Hypothetical protein); AIY17919.1 (Hypothetical protein); AIY17920.1 (Hypothetical protein); AIY17921.1 (Hypothetical protein); AJR18500.1 (Membrane protein); AIY17923.1 (Glutathione S-transferase); AIY17924.1 (HNH endonuclease) -> Mostly uncharacterized, incl. Glutathione metabolic process, and Glyoxalase-like domain
AIY17915.2 (Hypothetical protein); AJR18499.1 (Chromosome segregation SMC-like protein); AIY17916.1 (Hypothetical protein); AIY17917.1 (Hypothetical protein); AIY17918.2 (Hypothetical protein) -> Uncharacterized
AIY17920.1 (Hypothetical protein); AIY17921.1 (Hypothetical protein); AJR18500.1 (Membrane protein); AIY17923.1 (Glutathione S-transferase); AIY17924.1 (HNH endonuclease) -> Mixed, incl. Glutathione metabolic process, and Glyoxalase-like domain
AIY15651.1 (Hypothetical protein); cyp140 (Cytochrome p450 140 CYP140); AIY15652.1 (Hypothetical protein); AIY15654.1 (Hypothetical protein); AIY19619.2 (Transcriptional regulator, TetR family); AIY15655.1 (Hypothetical protein); AIY16188.2 (Hypothetical protein); AIY17042.1 (Polyhydroxyalkanoic acid synthase); AIY17043.1 (Hypothetical protein); AIY17046.1 (Hypothetical protein); AIY20154.2 (Regulatory protein); phbC (Polyhydroxyalkanoic acid synthase); phaD (Poly(3-hydroxyalkanoate) depolymerase); AIY19062.1 (Hypothetical protein) -> Mixed, incl. Poly-hydroxybutyrate metabolic process, and 4Fe-4S single cluster domain of Ferredoxin I
AIY17042.1 (Polyhydroxyalkanoic acid synthase); AIY20154.2 (Regulatory protein); phbC (Polyhydroxyalkanoic acid synthase); phaD (Poly(3-hydroxyalkanoate) depolymerase); AIY19062.1 (Hypothetical protein) -> Poly-hydroxybutyrate metabolic process, and Alpha/beta hydrolase fold
AIY15651.1 (Hypothetical protein); cyp140 (Cytochrome p450 140 CYP140); AIY15652.1 (Hypothetical protein); AIY15654.1 (Hypothetical protein); AIY19619.2 (Transcriptional regulator, TetR family); AIY15655.1 (Hypothetical protein); AIY16188.2 (Hypothetical protein) -> Mixed, incl. 4Fe-4S single cluster domain of Ferredoxin I, and Tetracyclin repressor C-terminal, Actinobacteria
AIY18674.1 (Putative integral membrane protein); AJR18665.1 (Putative integral membrane protein); AIY18675.1 (Putative secreted protein); AIY18676.1 (MoxR-like ATPase); AIY18677.1 (Putative conserved membrane protein); AIY20094.2 (Putative membrane protein); AIY18678.1 (Putative conserved membrane protein); AIY18679.1 (MoxR-like ATPase); AIY18680.1 (Protein of unknown function DUF58); AIY18681.1 (Hypothetical protein); AJR18666.1 (Uncharacterized protein containing a von Willebrand factor type A (vWA); AJR18667.1 (Uncharacterized protein containing a von Willebrand factor type A (vWA); AJR18668.1 (MNN4 protein); AIY19468.1 (Hypothetical protein) -> Mixed, incl. Von Willebrand factor (vWF) type A domain, and ATPase, AAA-3
AIY18674.1 (Putative integral membrane protein); AJR18665.1 (Putative integral membrane protein); AIY18675.1 (Putative secreted protein); AIY18676.1 (MoxR-like ATPase); AIY18677.1 (Putative conserved membrane protein) -> Mixed, incl. ATPase, AAA-3, and Domain of unknown function DUF58
AIY18679.1 (MoxR-like ATPase); AIY18680.1 (Protein of unknown function DUF58); AIY18681.1 (Hypothetical protein); AJR18666.1 (Uncharacterized protein containing a von Willebrand factor type A (vWA); AJR18667.1 (Uncharacterized protein containing a von Willebrand factor type A (vWA); AJR18668.1 (MNN4 protein) -> Mixed, incl. Von Willebrand factor, type A, and Protein of unknown function DUF58
AJR18115.1 (DNA-cytosine methyltransferase); AIY15581.1 (Hypothetical protein); AJR18114.1 (Hypothetical protein); AJR18116.1 (DNA-cytosine methyltransferase); AIY16451.1 (Protein of unknown function DUF820); AIY16494.1 (Hypothetical protein); AJR18176.1 (Transcriptional regulator, TetR family); AIY16515.1 (Hypothetical protein); AIY16696.1 (Hypothetical protein); AIY16697.1 (ATPase); AIY16957.1 (Hypothetical protein); AIY18121.1 (Putative radical SAM family enzyme in heat shock gene cluster, similar); AIY18122.1 (Twin-arginine translocation pathway signal); AIY18123.1 (Protocatechuate dioxygenase); AIY18125.1 (Hypothetical protein); AIY20008.1 (Streptomycin 6-kinase); AIY18126.1 (Beta-lactamase-like protein); AJR18575.1 (Uncharacterized protein conserved in cyanobacteria); AIY18334.2 (Protein of unknown function DUF820); AIY20072.2 (Protein of unknown function DUF820); AIY18589.1 (Protein of unknown function DUF820); AIY18860.2 (ATPase); AIY19049.1 (Hypothetical protein); AIY19050.1 (Hypothetical protein); AIY19065.1 (Hypothetical protein); padR (Transcriptional regulator, PadR family); AIY19067.1 (Proline-rich protein) -> Mixed, incl. Nuclease, putative, TT1808, and Defense response
AIY16451.1 (Protein of unknown function DUF820); AIY16515.1 (Hypothetical protein); AIY16696.1 (Hypothetical protein); AIY16697.1 (ATPase); AIY18121.1 (Putative radical SAM family enzyme in heat shock gene cluster, similar); AIY18122.1 (Twin-arginine translocation pathway signal); AIY18123.1 (Protocatechuate dioxygenase); AIY18125.1 (Hypothetical protein); AIY20008.1 (Streptomycin 6-kinase); AIY18126.1 (Beta-lactamase-like protein); AJR18575.1 (Uncharacterized protein conserved in cyanobacteria); AIY18334.2 (Protein of unknown function DUF820); AIY20072.2 (Protein of unknown function DUF820); AIY18589.1 (Protein of unknown function DUF820); AIY19049.1 (Hypothetical protein); AIY19050.1 (Hypothetical protein) -> Mixed, incl. Nuclease, putative, TT1808, and Dioxygenase
AIY16451.1 (Protein of unknown function DUF820); AIY16515.1 (Hypothetical protein); AJR18575.1 (Uncharacterized protein conserved in cyanobacteria); AIY18334.2 (Protein of unknown function DUF820); AIY20072.2 (Protein of unknown function DUF820); AIY18589.1 (Protein of unknown function DUF820); AIY19049.1 (Hypothetical protein) -> Nuclease, putative, TT1808
AIY18121.1 (Putative radical SAM family enzyme in heat shock gene cluster, similar); AIY18122.1 (Twin-arginine translocation pathway signal); AIY18123.1 (Protocatechuate dioxygenase); AIY18125.1 (Hypothetical protein); AIY20008.1 (Streptomycin 6-kinase); AIY18126.1 (Beta-lactamase-like protein) -> Mixed, incl. Dioxygenase, and MOSC domain
AIY16957.1 (Hypothetical protein); AIY18860.2 (ATPase); AIY19065.1 (Hypothetical protein); padR (Transcriptional regulator, PadR family); AIY19067.1 (Proline-rich protein) -> Mixed, incl. DsrEFH-like, and Transcription regulator PadR, N-terminal
AIY18553.1 (CAIB/BAIF family protein); AIY18554.2 (Hypothetical protein); AIY18555.1 (Hypothetical protein); AIY18556.1 (Hypothetical protein); AIY20080.2 (Putative RNA polymerase sigma factor); AIY18557.1 (Hypothetical protein) -> Mixed, incl. CoA-transferase family III, and RNA polymerase sigma-E factor, actinobacteria
AJR18138.1 (Hypothetical protein); AJR18580.1 (Hypothetical protein); AIY15942.2 (FtsK/SpoIIIE family protein, putative EssC component of Type VII secre); AIY15943.1 (Conjugative transfer protein TrbL); AIY15944.1 (Hypothetical protein); AJR18068.1 (Protein of unknown function DUF909); AIY19670.2 (Putative integral membrane protein); AIY15945.1 (Putative conserved membrane protein); AIY15946.2 (Peptidase S8 and S53, subtilisin, kexin, sedolisin); AIY15969.2 (Alkaline phosphatase); AIY16007.1 (Putative secreted protein); AIY16008.1 (Protein of unknown function DUF305); AIY16220.1 (Putative hemagglutinin/hemolysin-related protein); AJR18136.1 (Hypothetical protein); AJR18137.1 (Hypothetical protein); AIY16276.2 (Hypothetical protein); AIY16426.1 (Hypothetical protein); AJR18187.1 (Putative membrane protein); AIY16540.1 (GCN5-related N-acetyltransferase); AIY16710.1 (Hemagglutinin protein); AJR18228.1 (Alkaline phosphatase); AIY16763.1 (Hypothetical protein); AIY16907.1 (Hypothetical protein); AIY16910.2 (Hypothetical protein); AIY16929.1 (Hemagglutinin protein); AIY16930.2 (Hypothetical protein); AIY16931.1 (Putative lipoprotein); AJR18294.1 (Putative oxidoreductase); AIY16932.1 (Hypothetical protein); AIY16934.1 (Hypothetical protein); AIY17080.1 (Hemagglutinin protein); AIY17085.2 (Extracellular ribonuclease Bsn); AIY17086.1 (Hypothetical protein); AJR18336.1 (Putative integral membrane protein); AIY17087.2 (Hypothetical protein); AIY17572.1 (Transcriptional regulator, GntR family domain); AJR18482.1 (Putative phosphoglycerate mutase); AIY17896.1 (Hemagglutinin protein); AIY18264.1 (Signal peptidase I); AIY20027.2 (Putative RNA polymerase sigma factor); AJR18579.1 (Fibronectin type III domain protein); AIY18312.1 (Alkaline phosphatase); AIY18354.2 (Putative hemagglutinin/hemolysin-related protein); AIY18463.1 (PE family protein); AIY18525.1 (Hypothetical protein); AIY18526.1 (Hypothetical protein); AIY20071.2 (Putative serine/threonine protein kinase (putative secreted protein)); AIY18528.1 (Hypothetical protein); AJR18646.1 (Hypothetical protein); AIY18535.1 (Hypothetical protein); AIY18648.1 (Hypothetical protein); AJR18676.1 (Hemagglutinin protein); AJR18677.1 (Maebl); AIY18997.1 (Transmembrane serine/threonine-protein kinase D PknD); AIY19258.1 (Internalin, putative); AIY19261.1 (Alkaline phosphatase); AIY19369.1 (RecA-superfamily ATPase implicated in signal transduction); AIY19561.1 (Hypothetical protein) -> Mixed, incl. Immunoglobulin-like fold, and WD40-like Beta Propeller Repeat
AIY15942.2 (FtsK/SpoIIIE family protein, putative EssC component of Type VII secre); AIY15943.1 (Conjugative transfer protein TrbL); AIY15944.1 (Hypothetical protein); AJR18068.1 (Protein of unknown function DUF909); AIY19670.2 (Putative integral membrane protein); AIY15945.1 (Putative conserved membrane protein); AIY15946.2 (Peptidase S8 and S53, subtilisin, kexin, sedolisin); AIY15969.2 (Alkaline phosphatase); AIY16007.1 (Putative secreted protein); AIY16008.1 (Protein of unknown function DUF305); AIY16220.1 (Putative hemagglutinin/hemolysin-related protein); AJR18136.1 (Hypothetical protein); AIY16276.2 (Hypothetical protein); AJR18187.1 (Putative membrane protein); AIY16540.1 (GCN5-related N-acetyltransferase); AIY16710.1 (Hemagglutinin protein); AIY16763.1 (Hypothetical protein); AIY16907.1 (Hypothetical protein); AIY16910.2 (Hypothetical protein); AIY16929.1 (Hemagglutinin protein); AIY16930.2 (Hypothetical protein); AIY16931.1 (Putative lipoprotein); AJR18294.1 (Putative oxidoreductase); AIY16932.1 (Hypothetical protein); AIY16934.1 (Hypothetical protein); AIY17080.1 (Hemagglutinin protein); AIY17085.2 (Extracellular ribonuclease Bsn); AIY17086.1 (Hypothetical protein); AJR18336.1 (Putative integral membrane protein); AIY17087.2 (Hypothetical protein); AIY17572.1 (Transcriptional regulator, GntR family domain); AIY17896.1 (Hemagglutinin protein); AIY18312.1 (Alkaline phosphatase); AIY18354.2 (Putative hemagglutinin/hemolysin-related protein); AIY18463.1 (PE family protein); AIY18525.1 (Hypothetical protein); AIY18526.1 (Hypothetical protein); AIY20071.2 (Putative serine/threonine protein kinase (putative secreted protein)); AIY18528.1 (Hypothetical protein); AIY18648.1 (Hypothetical protein); AJR18676.1 (Hemagglutinin protein); AJR18677.1 (Maebl); AIY18997.1 (Transmembrane serine/threonine-protein kinase D PknD); AIY19258.1 (Internalin, putative); AIY19261.1 (Alkaline phosphatase); AIY19369.1 (RecA-superfamily ATPase implicated in signal transduction); AIY19561.1 (Hypothetical protein) -> Mostly uncharacterized, incl. WD40-like Beta Propeller Repeat, and Immunoglobulin-like fold
AIY15942.2 (FtsK/SpoIIIE family protein, putative EssC component of Type VII secre); AIY15943.1 (Conjugative transfer protein TrbL); AIY15944.1 (Hypothetical protein); AJR18068.1 (Protein of unknown function DUF909); AIY19670.2 (Putative integral membrane protein); AIY15945.1 (Putative conserved membrane protein); AIY15946.2 (Peptidase S8 and S53, subtilisin, kexin, sedolisin); AIY15969.2 (Alkaline phosphatase); AIY16007.1 (Putative secreted protein); AIY16008.1 (Protein of unknown function DUF305); AIY16220.1 (Putative hemagglutinin/hemolysin-related protein); AJR18187.1 (Putative membrane protein); AIY16540.1 (GCN5-related N-acetyltransferase); AIY16710.1 (Hemagglutinin protein); AIY16907.1 (Hypothetical protein); AIY16929.1 (Hemagglutinin protein); AIY16930.2 (Hypothetical protein); AIY16931.1 (Putative lipoprotein); AJR18294.1 (Putative oxidoreductase); AIY16932.1 (Hypothetical protein); AIY17080.1 (Hemagglutinin protein); AIY17572.1 (Transcriptional regulator, GntR family domain); AIY17896.1 (Hemagglutinin protein); AIY18312.1 (Alkaline phosphatase); AIY18354.2 (Putative hemagglutinin/hemolysin-related protein); AJR18676.1 (Hemagglutinin protein); AJR18677.1 (Maebl); AIY19261.1 (Alkaline phosphatase) -> Mostly uncharacterized, incl. WD40-like Beta Propeller Repeat, and Host cell surface binding
AIY15942.2 (FtsK/SpoIIIE family protein, putative EssC component of Type VII secre); AIY15943.1 (Conjugative transfer protein TrbL); AIY15944.1 (Hypothetical protein); AJR18068.1 (Protein of unknown function DUF909); AIY19670.2 (Putative integral membrane protein); AIY15945.1 (Putative conserved membrane protein); AIY15946.2 (Peptidase S8 and S53, subtilisin, kexin, sedolisin); AIY15969.2 (Alkaline phosphatase); AIY16007.1 (Putative secreted protein); AIY16008.1 (Protein of unknown function DUF305); AIY16220.1 (Putative hemagglutinin/hemolysin-related protein); AJR18187.1 (Putative membrane protein); AIY16540.1 (GCN5-related N-acetyltransferase); AIY16710.1 (Hemagglutinin protein); AIY16907.1 (Hypothetical protein); AIY17080.1 (Hemagglutinin protein); AIY17572.1 (Transcriptional regulator, GntR family domain); AIY17896.1 (Hemagglutinin protein); AIY18312.1 (Alkaline phosphatase); AIY18354.2 (Putative hemagglutinin/hemolysin-related protein); AJR18676.1 (Hemagglutinin protein); AJR18677.1 (Maebl); AIY19261.1 (Alkaline phosphatase) -> Mostly uncharacterized, incl. Host cell surface binding, and Carbohydrate-binding-like fold
AIY15694.1 (Long-chain-fatty-acid--CoA ligase); AJR18180.1 (Long-chain-fatty-acid--CoA ligase); AIY19761.2 (Non-ribosomal peptide synthetase, terminal component); AIY16514.1 (Membrane alanine aminopeptidase); AIY17158.1 (Long-chain fatty-acid-CoA ligase, Mycobacterial subgroup FadD15); AIY17266.1 (Long-chain-fatty-acid--CoA ligase); AIY17626.1 (acyl-CoA synthetase, Mycobacterial subgroup fadD8); AIY17627.1 (Uncharacterized protein yqeB); mhpC_2 (2-hydroxy-6-oxo-6-phenylhexa-2,4-dienoate hydrolase); AIY18124.1 (Long-chain-fatty-acid--CoA ligase); AIY18420.1 (fatty-acid-CoA ligase, Mycobacterial subgroup fadD11); AIY18421.1 (Long-chain-fatty-acid--CoA ligase); AIY18903.1 (Long-chain-fatty-acid--CoA ligase); AIY18990.2 (Acetoacetyl-CoA synthetase); AIY19237.1 (acyl-CoA synthetase, Mycobacterial subgroup fadD3); AIY19244.1 (Long-chain-fatty-acid--CoA ligase) -> AMP-dependent synthetase/ligase domain
AIY15969.2 (Alkaline phosphatase); AIY16007.1 (Putative secreted protein); AIY16008.1 (Protein of unknown function DUF305); AIY16220.1 (Putative hemagglutinin/hemolysin-related protein); AJR18187.1 (Putative membrane protein); AIY16540.1 (GCN5-related N-acetyltransferase); AIY16710.1 (Hemagglutinin protein); AIY16907.1 (Hypothetical protein); AIY17080.1 (Hemagglutinin protein); AIY17572.1 (Transcriptional regulator, GntR family domain); AIY17896.1 (Hemagglutinin protein); AIY18312.1 (Alkaline phosphatase); AIY18354.2 (Putative hemagglutinin/hemolysin-related protein); AJR18676.1 (Hemagglutinin protein); AJR18677.1 (Maebl); AIY19261.1 (Alkaline phosphatase) -> Mixed, incl. Carbohydrate-binding-like fold, and WD40-like beta propeller
AIY15969.2 (Alkaline phosphatase); AIY16220.1 (Putative hemagglutinin/hemolysin-related protein); AIY16710.1 (Hemagglutinin protein); AIY16907.1 (Hypothetical protein); AIY17080.1 (Hemagglutinin protein); AIY17572.1 (Transcriptional regulator, GntR family domain); AIY17896.1 (Hemagglutinin protein); AIY18312.1 (Alkaline phosphatase); AIY18354.2 (Putative hemagglutinin/hemolysin-related protein); AIY19261.1 (Alkaline phosphatase) -> Mixed, incl. Carbohydrate-binding-like fold, and WD40-like beta propeller
AIY15969.2 (Alkaline phosphatase); AIY16220.1 (Putative hemagglutinin/hemolysin-related protein); AIY17080.1 (Hemagglutinin protein); AIY17572.1 (Transcriptional regulator, GntR family domain); AIY17896.1 (Hemagglutinin protein) -> Mixed, incl. WD40-like beta propeller, and PKD domain superfamily
AIY15694.1 (Long-chain-fatty-acid--CoA ligase); AIY17158.1 (Long-chain fatty-acid-CoA ligase, Mycobacterial subgroup FadD15); AIY17266.1 (Long-chain-fatty-acid--CoA ligase); mhpC_2 (2-hydroxy-6-oxo-6-phenylhexa-2,4-dienoate hydrolase); AIY18124.1 (Long-chain-fatty-acid--CoA ligase); AIY18420.1 (fatty-acid-CoA ligase, Mycobacterial subgroup fadD11); AIY18421.1 (Long-chain-fatty-acid--CoA ligase); AIY18903.1 (Long-chain-fatty-acid--CoA ligase); AIY18990.2 (Acetoacetyl-CoA synthetase); AIY19237.1 (acyl-CoA synthetase, Mycobacterial subgroup fadD3); AIY19244.1 (Long-chain-fatty-acid--CoA ligase) -> AMP-dependent synthetase/ligase domain
AIY15942.2 (FtsK/SpoIIIE family protein, putative EssC component of Type VII secre); AIY15944.1 (Hypothetical protein); AJR18068.1 (Protein of unknown function DUF909); AIY19670.2 (Putative integral membrane protein); AIY15945.1 (Putative conserved membrane protein); AIY15946.2 (Peptidase S8 and S53, subtilisin, kexin, sedolisin) -> Mixed, incl. Host cell surface binding, and FtsK domain
AIY17158.1 (Long-chain fatty-acid-CoA ligase, Mycobacterial subgroup FadD15); AIY17266.1 (Long-chain-fatty-acid--CoA ligase); AIY18124.1 (Long-chain-fatty-acid--CoA ligase); AIY18420.1 (fatty-acid-CoA ligase, Mycobacterial subgroup fadD11); AIY18421.1 (Long-chain-fatty-acid--CoA ligase); AIY18990.2 (Acetoacetyl-CoA synthetase) -> Fatty acid biosynthesis
AIY16929.1 (Hemagglutinin protein); AIY16930.2 (Hypothetical protein); AIY16931.1 (Putative lipoprotein); AJR18294.1 (Putative oxidoreductase); AIY16932.1 (Hypothetical protein) -> Mixed, incl. Oxygen oxidoreductase covalent FAD-binding site, and WD40-like Beta Propeller Repeat
AJR18136.1 (Hypothetical protein); AIY16276.2 (Hypothetical protein); AIY16763.1 (Hypothetical protein); AIY16910.2 (Hypothetical protein); AIY16934.1 (Hypothetical protein); AIY18463.1 (PE family protein); AIY18648.1 (Hypothetical protein); AIY18997.1 (Transmembrane serine/threonine-protein kinase D PknD); AIY19258.1 (Internalin, putative); AIY19369.1 (RecA-superfamily ATPase implicated in signal transduction); AIY19561.1 (Hypothetical protein) -> Mixed, incl. Porin activity, and Sortase domain
AIY16763.1 (Hypothetical protein); AIY16910.2 (Hypothetical protein); AIY16934.1 (Hypothetical protein); AIY18463.1 (PE family protein); AIY19561.1 (Hypothetical protein) -> Porin activity, and Protein import
AJR18138.1 (Hypothetical protein); AJR18580.1 (Hypothetical protein); AJR18137.1 (Hypothetical protein); AIY16426.1 (Hypothetical protein); AJR18228.1 (Alkaline phosphatase); AJR18482.1 (Putative phosphoglycerate mutase); AIY18264.1 (Signal peptidase I); AIY20027.2 (Putative RNA polymerase sigma factor); AJR18579.1 (Fibronectin type III domain protein); AJR18646.1 (Hypothetical protein); AIY18535.1 (Hypothetical protein) -> Mostly uncharacterized, incl. Htaa, and Zn_pept
